Organism: Boechera stricta
Source: PlantRegMap
Method: promoter motif matches that lie in conserved elements or pass the FunTFBS conservation filter

Targets with a functional binding site (FunTFBS) (93):
Bostr.0124s0042, Bostr.0556s0095, Bostr.0556s0341, Bostr.0556s0653, Bostr.0568s0526, Bostr.10064s0022, Bostr.10199s0030, Bostr.10273s0075, Bostr.10273s0091, Bostr.10273s0484, Bostr.11568s0006, Bostr.12659s0338, Bostr.12659s0360, Bostr.13129s0073, Bostr.13129s0079, Bostr.13129s0282, Bostr.13158s0032, Bostr.13158s0263, Bostr.13208s0028, Bostr.13671s0137, Bostr.13671s0418, Bostr.1460s0050, Bostr.15774s0066, Bostr.15774s0279, Bostr.15774s0280,
Bostr.15774s0282, Bostr.18473s0150, Bostr.18473s0151, Bostr.18473s0190, Bostr.18473s0191, Bostr.18473s0281, Bostr.18473s0334, Bostr.18473s0363, Bostr.19424s0448, Bostr.19424s0872, Bostr.19424s1017, Bostr.20055s0045, Bostr.20129s0116, Bostr.20129s0119, Bostr.2021s0031, Bostr.20505s0096, Bostr.22252s0010, Bostr.23794s0238, Bostr.23794s0555, Bostr.23794s0558, Bostr.23794s0655, Bostr.23794s0656, Bostr.25219s0031, Bostr.25219s0397, Bostr.25219s0486,
Bostr.25463s0007, Bostr.2570s0233, Bostr.25993s0138, Bostr.25993s0469, Bostr.26833s0514, Bostr.26833s0583, Bostr.26959s0187, Bostr.26959s0219, Bostr.26959s0229, Bostr.27991s0164, Bostr.28625s0315, Bostr.2902s0048, Bostr.2902s0148, Bostr.2902s0222, Bostr.2902s0265, Bostr.29827s0211, Bostr.2983s0085, Bostr.30275s0319, Bostr.30275s0442, Bostr.3640s0099, Bostr.3640s0122, Bostr.5022s0043, Bostr.5022s0084, Bostr.5022s0133, Bostr.5325s0135,
Bostr.6251s0040, Bostr.6864s0206, Bostr.6864s0243, Bostr.7128s0012, Bostr.7128s0094, Bostr.7128s0569, Bostr.7128s0620, Bostr.7128s0634, Bostr.7128s0635, Bostr.7200s0043, Bostr.7365s0072, Bostr.7867s0438, Bostr.7867s0549, Bostr.7867s1071, Bostr.7867s1249, Bostr.7867s1303, Bostr.7867s1417, Bostr.7867s1596

Targets with a motif in a conserved element (237):
Bostr.0124s0099, Bostr.0556s0254, Bostr.0556s0594, Bostr.0568s0283, Bostr.0568s0314, Bostr.0568s0398, Bostr.0568s0559, Bostr.0568s0560, Bostr.0597s0119, Bostr.0697s0063, Bostr.10040s0019, Bostr.10199s0080, Bostr.10199s0118, Bostr.10199s0159, Bostr.10273s0023, Bostr.10273s0267, Bostr.10273s0268, Bostr.10273s0448, Bostr.11568s0017, Bostr.11568s0052, Bostr.11793s0022, Bostr.11793s0023, Bostr.11793s0066, Bostr.12645s0018, Bostr.12659s0209,
Bostr.12659s0210, Bostr.12659s0246, Bostr.12659s0387, Bostr.12659s0410, Bostr.13129s0039, Bostr.13129s0057, Bostr.13129s0058, Bostr.13129s0120, Bostr.13129s0235, Bostr.13129s0446, Bostr.13158s0002, Bostr.13158s0103, Bostr.13158s0143, Bostr.13158s0163, Bostr.13158s0172, Bostr.13158s0220, Bostr.13175s0092, Bostr.13208s0042, Bostr.13671s0014, Bostr.13671s0313, Bostr.13671s0346, Bostr.13671s0392, Bostr.13671s0393, Bostr.13671s0466, Bostr.14419s0014,
Bostr.1460s0087, Bostr.1460s0124, Bostr.15654s0067, Bostr.15697s0168, Bostr.15774s0065, Bostr.15774s0171, Bostr.15774s0249, Bostr.17584s0017, Bostr.1774s0008, Bostr.18351s0286, Bostr.18351s0302, Bostr.18351s0422, Bostr.18473s0062, Bostr.18473s0089, Bostr.18473s0179, Bostr.18473s0271, Bostr.18473s0335, Bostr.19046s0017, Bostr.19046s0066, Bostr.19424s0105, Bostr.19424s0125, Bostr.19424s0156, Bostr.19424s0421, Bostr.19424s0422, Bostr.19424s0563,
Bostr.19424s0592, Bostr.19424s0637, Bostr.19424s0711, Bostr.19424s0737, Bostr.19424s0766, Bostr.19424s0773, Bostr.19424s0996, Bostr.20129s0210, Bostr.20129s0235, Bostr.20129s0334, Bostr.20129s0365, Bostr.20505s0018, Bostr.20505s0098, Bostr.20903s0020, Bostr.20903s0066, Bostr.20903s0201, Bostr.2128s0044, Bostr.22157s0179, Bostr.22252s0032, Bostr.22252s0187, Bostr.23794s0092, Bostr.23794s0109, Bostr.23794s0188, Bostr.23794s0219, Bostr.23794s0526,
Bostr.23794s0533, Bostr.2392s0043, Bostr.24513s0087, Bostr.24513s0199, Bostr.24513s0217, Bostr.25219s0128, Bostr.25219s0209, Bostr.25219s0210, Bostr.25219s0236, Bostr.25219s0289, Bostr.25219s0323, Bostr.25463s0047, Bostr.25463s0064, Bostr.25463s0095, Bostr.25463s0140, Bostr.25463s0324, Bostr.25494s0036, Bostr.25542s0230, Bostr.2570s0169, Bostr.2570s0288, Bostr.25849s0017, Bostr.25993s0004, Bostr.25993s0059, Bostr.25993s0066, Bostr.25993s0144,
Bostr.25993s0411, Bostr.25993s0488, Bostr.25993s0513, Bostr.25993s0571, Bostr.26092s0002, Bostr.2618s0033, Bostr.26527s0039, Bostr.26527s0105, Bostr.26527s0125, Bostr.26527s0270, Bostr.26613s0005, Bostr.26675s0058, Bostr.26675s0116, Bostr.26675s0170, Bostr.26675s0409, Bostr.26833s0010, Bostr.26833s0021, Bostr.26833s0165, Bostr.26833s0259, Bostr.26833s0417, Bostr.26833s0443, Bostr.26833s0444, Bostr.26833s0542, Bostr.26833s0677, Bostr.26833s0710,
Bostr.26833s0738, Bostr.26833s0835, Bostr.26959s0104, Bostr.26959s0207, Bostr.26959s0350, Bostr.26959s0355, Bostr.27895s0147, Bostr.27991s0185, Bostr.28625s0001, Bostr.28625s0022, Bostr.28625s0163, Bostr.28625s0191, Bostr.28625s0271, Bostr.2902s0201, Bostr.2902s0209, Bostr.2902s0214, Bostr.2902s0233, Bostr.2902s0269, Bostr.2902s0297, Bostr.29246s0010, Bostr.29827s0215, Bostr.29827s0234, Bostr.29827s0266, Bostr.2983s0112, Bostr.30275s0045,
Bostr.30275s0144, Bostr.30275s0276, Bostr.3148s0020, Bostr.3148s0062, Bostr.3148s0076, Bostr.3148s0079, Bostr.3148s0221, Bostr.3148s0264, Bostr.3288s0047, Bostr.3288s0105, Bostr.3288s0134, Bostr.3359s0003, Bostr.3359s0074, Bostr.3359s0075, Bostr.3640s0026, Bostr.3751s0046, Bostr.3877s0009, Bostr.3877s0033, Bostr.4824s0023, Bostr.4824s0026, Bostr.5022s0053, Bostr.5022s0143, Bostr.5325s0004, Bostr.5325s0014, Bostr.6251s0076,
Bostr.6251s0144, Bostr.6251s0147, Bostr.6864s0114, Bostr.7128s0152, Bostr.7128s0275, Bostr.7128s0320, Bostr.7128s0615, Bostr.7128s0675, Bostr.7200s0169, Bostr.7305s0065, Bostr.7867s0042, Bostr.7867s0066, Bostr.7867s0155, Bostr.7867s0222, Bostr.7867s0294, Bostr.7867s0324, Bostr.7867s0327, Bostr.7867s0475, Bostr.7867s0560, Bostr.7867s0686, Bostr.7867s0756, Bostr.7867s0984, Bostr.7867s1196, Bostr.7867s1359, Bostr.7867s1382,
Bostr.7867s1419, Bostr.7867s1488, Bostr.7867s1568, Bostr.7867s1622, Bostr.7903s0043, Bostr.7903s0106, Bostr.8819s0121, Bostr.8819s0145, Bostr.8819s0147, Bostr.9638s0032, Bostr.9638s0033, Bostr.9928s0002

Regulon: Bostr.26959s0323 targets
